A KEGG organism pathway
Organism: Wolffia australiana (Eukaryotes > Plants > Monocots > Alismatales)
Genes are placed on KEGG's reference pathway by orthology. The organism may not use every step.
Only part of this genome's gene assignments is listed here.

## Reactions
- Hydrogen peroxide => Oxygen. 2 Hydrogen peroxide <=> Oxygen + 2 H2O (R00009, EC 1.11.1.6). Catalysed by catalase: LOC144712350 (144712350).
- Glyoxylate + L-Glutamate => 2-Oxoglutarate + Glycine. Glycine + 2-Oxoglutarate <=> Glyoxylate + L-Glutamate (R00372, EC 2.6.1.44). Catalysed by alanine-glyoxylate transaminase / serine-glyoxylate transaminase / serine-pyruvate transaminase: AGT (144711727).
- Glyoxylate => Glycine. L-Alanine + Glyoxylate <=> Pyruvate + Glycine (R00369, EC 2.6.1.44). Catalysed by alanine-glyoxylate transaminase / serine-glyoxylate transaminase / serine-pyruvate transaminase: AGT.
- L-Serine + Glyoxylate <=> Hydroxypyruvate + Glycine (R00588, EC 2.6.1.45). Catalysed by alanine-glyoxylate transaminase / serine-glyoxylate transaminase / serine-pyruvate transaminase: AGT.
- D-Glycerate => 3-Phospho-D-glycerate. ATP + D-Glycerate <=> ADP + 3-Phospho-D-glycerate (R01514, EC 2.7.1.31). Catalysed by D-glycerate 3-kinase: LOC144703890 (144703890).
- Glycine => Ammonia. Glycine + Tetrahydrofolate + NAD+ <=> 5,10-Methylenetetrahydrofolate + Ammonia + CO2 + NADH + H+ (R01221, EC 1.4.1.27). Catalysed by dihydrolipoyl dehydrogenase: LOC144706416 (144706416), MTLPD2 (144715509); glycine cleavage system T protein (aminomethyltransferase): LOC144704107 (144704107).
- Citrate <=> cis-Aconitate. Citrate <=> cis-Aconitate + H2O (R01325, EC 4.2.1.3). Catalysed by aconitate hydratase: LOC144704158 (144704158), LOC144707189 (144707189), LOC144714855 (144714855).
- cis-Aconitate <=> Isocitrate. Isocitrate <=> cis-Aconitate + H2O (R01900, EC 4.2.1.3). Catalysed by aconitate hydratase: LOC144704158, LOC144707189, LOC144714855.
- (S)-Malate <=> Oxaloacetate. (S)-Malate + NAD+ <=> Oxaloacetate + NADH + H+ (R00342, EC 1.1.1.37). Catalysed by malate dehydrogenase: LOC144703315 (144703315), LOC144711674 (144711674).
- L-Glutamine + 2-Oxoglutarate => L-Glutamate. 2 L-Glutamate + 2 Oxidized ferredoxin <=> L-Glutamine + 2-Oxoglutarate + 2 Reduced ferredoxin + 2 H+ (R00021, EC 1.4.7.1). Catalysed by glutamate synthase (ferredoxin): LOC144712392 (144712392).
- Acetate => Acetyl-CoA. ATP + Acetate + CoA <=> AMP + Diphosphate + Acetyl-CoA (R00235, EC 6.2.1.1). Catalysed by acetyl-CoA synthetase: ACS (144716000); acetate/butyrate---CoA ligase: AAE7 (144709299).
- N-Formylderivatives => Formate. Formamide + H2O <=> Formate + Ammonia (R00524, EC 3.5.1.49). Catalysed by formamidase: LOC144702262 (144702262).
- N-Formylderivatives => Formate. 10-Formyltetrahydrofolate + H2O <=> Formate + Tetrahydrofolate (R00944, EC 3.5.1.10). Catalysed by formyltetrahydrofolate deformylase: LOC144714760 (144714760), LOC144716735 (144716735).

Name of this pathway: Glyoxylate and dicarboxylate metabolism - Wolffia australiana
KEGG pathway wau00630
Class: Metabolism > Carbohydrate metabolism
